Na+-translocating Fd:NADH oxidoreductase in Fluoribacter dumoffii Tex-KL

Genome GCF_000236145.1 (Gammaproteobacteria); 1 of 6 orthologous groups present.

- RnfB, Na+-translocating ferredoxin:NAD+ oxidoreductase RNF, RnfB subunit (COG2878; EC 7.2.1.2): KQQ_RS00675 (WP_010652296.1, 202 aa)
Not found in this genome: RnfA (COG4657), RnfC (COG4656), RnfD (COG4658), RnfE (COG4660), RnfG (COG4659)
